Organism: Streptomyces echinatus. Proteins placed by automatic annotation (unreviewed entries).

Sub-pathway: L-methionine from S-methyl-5-thio-alpha-D-ribose 1-phosphate
Step 1 of 6: S-methyl-5-thioribose-1-phosphate isomerase (EC 5.3.1.23). Genes: mtnA (FHS34_000006, A0A7W9UN22)
  5-(methylsulfanyl)-alpha-D-ribose 1-phosphate = 5-(methylsulfanyl)-D-ribulose 1-phosphate [RHEA:19989]

Pathway: L-methionine biosynthesis via salvage pathway (amino-acid biosynthesis) in Streptomyces echinatus.
